A KEGG organism pathway
Organism: Helobdella robusta (Eukaryotes > Animals > other Protostomes > Annelids)
Derived from the reference map by orthology, which does not show that the pathway is active here.

Reactions:
- Retinoate => all-trans-Retinoyl-beta-glucuronide. Retinoate + UDP-glucuronate <=> all-trans-Retinoyl-beta-glucuronide + UDP (R02902, EC 2.4.1.17). Catalysed by glucuronosyltransferase: HELRODRAFT_112580, HELRODRAFT_154876, HELRODRAFT_174541, HELRODRAFT_81526.
- 11-cis-Retinol => 11-cis-Retinyl palmitate. Palmitoyl-CoA + 11-cis-Retinol <=> CoA + 11-cis-Retinyl palmitate (R08381, EC 2.3.1.76). Catalysed by diacylglycerol O-acyltransferase 1: HELRODRAFT_193513.
- 9-cis-Retinol <=> 9-cis-Retinal. 9-cis-Retinol + NADP+ <=> 9-cis-Retinal + NADPH + H+ (R08383, EC 1.1.1.-). Catalysed by dehydrogenase/reductase SDR family member 4: HELRODRAFT_185211, HELRODRAFT_70909; retinol dehydrogenase 12: HELRODRAFT_109820, HELRODRAFT_168674, HELRODRAFT_185285.
- Retinol <=> Retinal. Retinol + NAD+ <=> Retinal + NADH + H+ (R02124, EC 1.1.1.1, 1.1.1.105). Catalysed by S-(hydroxymethyl)glutathione dehydrogenase / alcohol dehydrogenase: HELRODRAFT_95088; all-trans-retinol dehydrogenase (NAD+): HELRODRAFT_175156.
- Retinol => Retinyl ester. Acyl-CoA + Retinol <=> CoA + Retinyl ester (R02366, EC 2.3.1.76). Catalysed by diacylglycerol O-acyltransferase 1: HELRODRAFT_193513.
- Retinyl ester => Retinol. Retinyl palmitate + H2O <=> Retinol + Hexadecanoic acid (R02368, EC 3.1.1.-). Catalysed by patatin-like phospholipase domain-containing protein 4: HELRODRAFT_75153.
- Retinol <=> Retinyl palmitate. Palmitoyl-CoA + Retinol <=> CoA + Retinyl palmitate (R02367, EC 2.3.1.76). Catalysed by diacylglycerol O-acyltransferase 1: HELRODRAFT_193513.
- Retinol => all-trans-13,14-Dihydroretinol. all-trans-13,14-Dihydroretinol + Acceptor <=> Retinol + Reduced acceptor (R07163, EC 1.3.99.23). Catalysed by all-trans-retinol 13,14-reductase: HELRODRAFT_110282.
- Retinol <=> Retinal. Retinol + NADP+ <=> Retinal + NADPH + H+ (R08379, EC 1.1.1.300). Catalysed by dehydrogenase/reductase SDR family member 4: HELRODRAFT_185211, HELRODRAFT_70909; retinol dehydrogenase 12: HELRODRAFT_109820, HELRODRAFT_168674, HELRODRAFT_185285.

The pathway described above: Retinol metabolism - Helobdella robusta
KEGG pathway hro00830
Class: Metabolism > Metabolism of cofactors and vitamins
